Organism: Neorickettsia helminthoeca str. Oregon. Proteins placed by automatic annotation (unreviewed entries).

Sub-pathway: UDP-N-acetyl-alpha-D-glucosamine from N-acetyl-alpha-D-glucosamine 1-phosphate
Step 1 of 1: UDP-N-acetylglucosamine diphosphorylase (EC 2.7.7.23); glucosamine-1-phosphate N-acetyltransferase (EC 2.3.1.157). Genes: glmU (NHE_0169, X5HJ89)
  N-acetyl-alpha-D-glucosamine 1-phosphate + UTP + H(+) = UDP-N-acetyl-alpha-D-glucosamine + diphosphate [RHEA:13509]
  alpha-D-glucosamine 1-phosphate + acetyl-CoA = N-acetyl-alpha-D-glucosamine 1-phosphate + CoA + H(+) [RHEA:13725]

Pathway: UDP-N-acetyl-alpha-D-glucosamine biosynthesis (nucleotide-sugar biosynthesis) in Neorickettsia helminthoeca str. Oregon.
